DTTP biosynthesis in Janibacter indicus

Class: Pyrimidine metabolism. Proteins placed by automatic annotation (unreviewed entries).

Member: thymidylate synthase (EC 2.1.1.45). Genes: thyA (ASJ30_10145, A0A1L3MHR4)
  dUMP + (6R)-5,10-methylene-5,6,7,8-tetrahydrofolate = 7,8-dihydrofolate + dTMP [RHEA:12104]
